# Valine, leucine and isoleucine degradation - Actinobacillus equuli subsp. equuli
KEGG pathway aeu00280
Organism: Actinobacillus equuli subsp. equuli (Prokaryotes > Bacteria > other Gammaproteobacteria > Actinobacillus)
Genes are placed on KEGG's reference pathway by orthology. The organism may not use every step.
Class: Metabolism > Amino acid metabolism

Reactions:
* L-Leucine <=> 4-Methyl-2-oxopentanoate. L-Leucine + 2-Oxoglutarate <=> 4-Methyl-2-oxopentanoate + L-Glutamate (R01090, EC 2.6.1.42). Catalysed by branched-chain amino acid aminotransferase: ACEE_07090.
* Enzyme N6-(dihydrolipoyl)lysine => Enzyme N6-(lipoyl)lysine. Enzyme N6-(dihydrolipoyl)lysine + NAD+ <=> Enzyme N6-(lipoyl)lysine + NADH + H+ (R07618, EC 1.8.1.4). Catalysed by dihydrolipoyl dehydrogenase: ACEE_02815.
* 2-Methylbut-2-enoyl-CoA => (2S,3S)-3-Hydroxy-2-methylbutanoyl-CoA. (2S,3S)-3-Hydroxy-2-methylbutanoyl-CoA <=> 2-Methylbut-2-enoyl-CoA + H2O (R04204, EC 4.2.1.17). Catalysed by 3-hydroxyacyl-CoA dehydrogenase / enoyl-CoA hydratase / 3-hydroxybutyryl-CoA epimerase: ACEE_05555.
* (2S,3S)-3-Hydroxy-2-methylbutanoyl-CoA <=> 2-Methylacetoacetyl-CoA. (2S,3S)-3-Hydroxy-2-methylbutanoyl-CoA + NAD+ <=> 2-Methylacetoacetyl-CoA + NADH + H+ (R04203, EC 1.1.1.35). Catalysed by 3-hydroxyacyl-CoA dehydrogenase / enoyl-CoA hydratase / 3-hydroxybutyryl-CoA epimerase: ACEE_05555.
* 2-Methylacetoacetyl-CoA => Propanoyl-CoA + Acetyl-CoA. Propanoyl-CoA + Acetyl-CoA <=> CoA + 2-Methylacetoacetyl-CoA (R00927, EC 2.3.1.16). Catalysed by acetyl-CoA acyltransferase: ACEE_05550.
* Acetyl-CoA <=> Acetoacetyl-CoA. 2 Acetyl-CoA <=> CoA + Acetoacetyl-CoA (R00238, EC 2.3.1.16, 2.3.1.9). Catalysed by acetyl-CoA C-acetyltransferase: ACEE_08270; acetyl-CoA acyltransferase: ACEE_05550.
* 2-Methylprop-2-enoyl-CoA => (S)-3-Hydroxyisobutyryl-CoA. 2-Methylprop-2-enoyl-CoA + H2O <=> (S)-3-Hydroxyisobutyryl-CoA (R04224, EC 4.2.1.17). Catalysed by 3-hydroxyacyl-CoA dehydrogenase / enoyl-CoA hydratase / 3-hydroxybutyryl-CoA epimerase: ACEE_05555.
* (S)-3-Hydroxyisobutyrate <=> (S)-Methylmalonate semialdehyde. (S)-3-Hydroxyisobutyrate + NAD+ <=> (S)-Methylmalonate semialdehyde + NADH + H+ (R05066, EC 1.1.1.31). Catalysed by 3-hydroxyisobutyrate dehydrogenase: ACEE_11060.
* (S)-Methylmalonate semialdehyde => Methylmalonate. (S)-Methylmalonate semialdehyde + NAD+ + H2O <=> Methylmalonate + NADH + H+ (R03869, EC 1.2.1.3). Catalysed by aldehyde dehydrogenase (NAD+): ACEE_08070.
* 3-Methylcrotonyl-CoA <=> 3-Hydroxyisovaleryl-CoA. 3-Hydroxyisovaleryl-CoA <=> 3-Methylcrotonyl-CoA + H2O (R04137, EC 4.2.1.17). Catalysed by 3-hydroxyacyl-CoA dehydrogenase / enoyl-CoA hydratase / 3-hydroxybutyryl-CoA epimerase: ACEE_05555.
* L-Valine <=> 3-Methyl-2-oxobutanoic acid. L-Valine + 2-Oxoglutarate <=> 3-Methyl-2-oxobutanoic acid + L-Glutamate (R01214, EC 2.6.1.42). Catalysed by branched-chain amino acid aminotransferase: ACEE_07090.
* L-Isoleucine <=> (S)-3-Methyl-2-oxopentanoic acid. L-Isoleucine + 2-Oxoglutarate <=> (S)-3-Methyl-2-oxopentanoic acid + L-Glutamate (R02199, EC 2.6.1.42). Catalysed by branched-chain amino acid aminotransferase: ACEE_07090.
